Pathway: One carbon pool by folate - Chlamydomonas reinhardtii
KEGG pathway cre00670
Organism: Chlamydomonas reinhardtii (Eukaryotes > Plants > Green algae > Chlorophyceae)
Projected from a reference pathway through KEGG orthologs, so not all of it need apply to this organism.
Only part of this genome's gene assignments is listed here.
Class: Metabolism > Metabolism of cofactors and vitamins

C1-unit interconversion, prokaryotes (module M00140, complete in this genome)
1. Tetrahydrofolate <=> 5,10-Methylenetetrahydrofolate. 5,10-Methylenetetrahydrofolate + Glycine + H2O <=> Tetrahydrofolate + L-Serine (R00945, EC 2.1.2.1). Catalysed by glycine hydroxymethyltransferase: CHLRE_06g293950v5, CHLRE_09g411900v5, CHLRE_16g664550v5.
2. 5,10-Methylenetetrahydrofolate <=> 5,10-Methenyltetrahydrofolate. 5,10-Methylenetetrahydrofolate + NADP+ <=> 5,10-Methenyltetrahydrofolate + NADPH (R01220, EC 1.5.1.5). Catalysed by methylenetetrahydrofolate dehydrogenase (NADP+) / methenyltetrahydrofolate cyclohydrolase: CHLRE_03g182450v5, CHLRE_17g698450v5.
3. 5,10-Methenyltetrahydrofolate <=> 10-Formyltetrahydrofolate. 5,10-Methenyltetrahydrofolate + H2O <=> 10-Formyltetrahydrofolate + H+ (R01655, EC 3.5.4.9). Catalysed by methylenetetrahydrofolate dehydrogenase (NADP+) / methenyltetrahydrofolate cyclohydrolase: CHLRE_03g182450v5, CHLRE_17g698450v5.
4. 10-Formyltetrahydrofolate <=> Tetrahydrofolate. Tetrahydrofolate + Formate + ATP <=> ADP + Orthophosphate + 10-Formyltetrahydrofolate (R00943, EC 6.3.4.3). Catalysed by formate--tetrahydrofolate ligase: CHLRE_13g566000v5.

Methionine degradation (module M00035, partly present)
1. L-Methionine => S-Adenosyl-L-methionine. Orthophosphate + Diphosphate + S-Adenosyl-L-methionine <=> ATP + L-Methionine + H2O (R00177, EC 2.5.1.6). Catalysed by S-adenosylmethionine synthetase: CHLRE_06g250200v5.
2. S-Adenosyl-L-methionine => S-Adenosyl-L-homocysteine. S-Adenosyl-L-methionine + DNA cytosine <=> S-Adenosyl-L-homocysteine + 5-Methylcytosine in DNA (R04858, EC 2.1.1.37). Catalysed by DNA (cytosine-5)-methyltransferase 1: CHLRE_06g249350v5, CHLRE_06g249500v5, CHLRE_06g286650v5, CHLRE_10g461750v5.
3. S-Adenosyl-L-homocysteine => L-Homocysteine. S-Adenosyl-L-homocysteine + H2O <=> Adenosine + L-Homocysteine (R00192, EC 3.13.2.1). Catalysed by adenosylhomocysteinase: CHLRE_03g204250v5.
4. L-Serine + L-Homocysteine => L-Cystathionine. Reaction R01290.

Further reactions
* Betaine aldehyde => Betaine. Betaine aldehyde + NAD+ + H2O <=> Betaine + NADH + 2 H+ (R02565, EC 1.2.1.8). Catalysed by betaine-aldehyde dehydrogenase: CHLRE_13g605650v5.
* Betaine aldehyde => Betaine. Betaine aldehyde + NADP+ + H2O <=> Betaine + NADPH + 2 H+ (R02566, EC 1.2.1.8). Catalysed by betaine-aldehyde dehydrogenase: CHLRE_13g605650v5.
* 5-Methyltetrahydrofolate <=> Tetrahydrofolate. 5-Methyltetrahydrofolate + L-Homocysteine <=> Tetrahydrofolate + L-Methionine (R00946, EC 2.1.1.13). Catalysed by 5-methyltetrahydrofolate--homocysteine methyltransferase: CHLRE_06g250902v5.
* Tetrahydrofolate <=> 5,10-Methylenetetrahydrofolate. [Protein]-S8-aminomethyldihydrolipoyllysine + Tetrahydrofolate <=> Dihydrolipoylprotein + 5,10-Methylenetetrahydrofolate + Ammonia (R04125, EC 2.1.2.10). Catalysed by glycine cleavage system T protein (aminomethyltransferase): CHLRE_03g193750v5.
* 5,10-Methylenetetrahydrofolate <=> Dihydrofolate. dUMP + 5,10-Methylenetetrahydrofolate <=> Dihydrofolate + dTMP (R02101, EC 2.1.1.45). Catalysed by dihydrofolate reductase / thymidylate synthase: CHLRE_17g715900v5.
* Dihydrofolate <=> Tetrahydrofolate. Tetrahydrofolate + NAD+ <=> Dihydrofolate + NADH + H+ (R00936, EC 1.5.1.3). Catalysed by dihydrofolate reductase / thymidylate synthase: CHLRE_17g715900v5.
* Dihydrofolate <=> Tetrahydrofolate. Tetrahydrofolate + NADP+ <=> Dihydrofolate + NADPH + H+ (R00939, EC 1.5.1.3). Catalysed by dihydrofolate reductase / thymidylate synthase: CHLRE_17g715900v5.
* 5,10-Methylenetetrahydrofolate => 5-Methyltetrahydrofolate. 5-Methyltetrahydrofolate + NAD+ <=> 5,10-Methylenetetrahydrofolate + NADH + H+ (R07168, EC 1.5.1.54). Catalysed by methylenetetrahydrofolate reductase (NADH): CHLRE_10g433600v5.
* 5,10-Methenyltetrahydrofolate => Folinic acid. Folinic acid <=> 5,10-Methenyltetrahydrofolate + H2O (R02300, EC 2.1.2.10). Catalysed by glycine cleavage system T protein (aminomethyltransferase): CHLRE_03g193750v5.
* Folinic acid => 5,10-Methenyltetrahydrofolate. ATP + Folinic acid + H+ <=> ADP + Orthophosphate + 5,10-Methenyltetrahydrofolate (R02301, EC 6.3.3.2). Catalysed by 5-formyltetrahydrofolate cyclo-ligase: CHLRE_09g403293v5, CHLRE_13g587450v5.
* 5,10-Methenyltetrahydrofolate => Tetrahydrofolate. 5'-Phosphoribosylglycinamide + 5,10-Methenyltetrahydrofolate + H2O <=> 5'-Phosphoribosyl-N-formylglycinamide + Tetrahydrofolate (R04326, EC 2.1.2.2). Catalysed by phosphoribosylglycinamide formyltransferase: CHLRE_12g550700v5.
* 10-Formyltetrahydrofolate <=> Tetrahydrofolate. 10-Formyltetrahydrofolate + 5'-Phosphoribosylglycinamide <=> Tetrahydrofolate + 5'-Phosphoribosyl-N-formylglycinamide (R04325, EC 2.1.2.2). Catalysed by phosphoribosylglycinamide formyltransferase: CHLRE_12g550700v5.
* 10-Formyltetrahydrofolate <=> Tetrahydrofolate. 10-Formyltetrahydrofolate + 1-(5'-Phosphoribosyl)-5-amino-4-imidazolecarboxamide <=> Tetrahydrofolate + 1-(5'-Phosphoribosyl)-5-formamido-4-imidazolecarboxamide (R04560, EC 2.1.2.3). Catalysed by phosphoribosylaminoimidazolecarboxamide formyltransferase / IMP cyclohydrolase: CHLRE_12g537581v5.
* Folate => Tetrahydrofolate. Tetrahydrofolate + 2 NAD+ <=> Folate + 2 NADH + 2 H+ (R00937, EC 1.5.1.3). Catalysed by dihydrofolate reductase / thymidylate synthase: CHLRE_17g715900v5.
* Folate => Tetrahydrofolate. Tetrahydrofolate + 2 NADP+ <=> Folate + 2 NADPH + 2 H+ (R00940, EC 1.5.1.3). Catalysed by dihydrofolate reductase / thymidylate synthase: CHLRE_17g715900v5.
* Folate <=> Dihydrofolate. Dihydrofolate + NAD+ <=> Folate + NADH + H+ (R02235, EC 1.5.1.3). Catalysed by dihydrofolate reductase / thymidylate synthase: CHLRE_17g715900v5.
* Folate <=> Dihydrofolate. Dihydrofolate + NADP+ <=> Folate + NADPH + H+ (R02236, EC 1.5.1.3). Catalysed by dihydrofolate reductase / thymidylate synthase: CHLRE_17g715900v5.

Other genes on the map
* CHLRE_12g534800v5: uncharacterized protein [K00281; EC 1.4.4.2]
* CHLRE_01g016514v5: uncharacterized protein [K00382; EC 1.8.1.4]
* CHLRE_18g749847v5: uncharacterized protein [K00382; EC 1.8.1.4]
* CHLRE_06g253350v5: glycine cleavage system H protein [K02437]

Modules complete in this genome
* C1-unit interconversion, prokaryotes (M00140)
* Glycine cleavage system (M00621)
